# CMKLR1
Organism: Canis lupus familiaris

Ligands in cell-cell communication lists:
1. RARRES2: listed by ConnectomeDB2025; inferred from the human pair; PMID 14530373, 14675762, 14701797, 27716822, 27742615